A KEGG organism pathway
Organism: Panthera tigris altaica (Amur tiger) (Eukaryotes > Animals > Mammals > Carnivora)
The steps and any description are KEGG's general ones. This genome's genes are matched to them by orthology.

Interactions and regulation (reference wiring, genes placed by orthology):
  PTEN has lost its interaction with Phosphatidylinositol-3,4,5-trisphosphate.
  EGF activates EGFR.
  EGFR activates PIK3CD group (PIK3CD, PIK3CA, PIK3CB, PIK3R3, PIK3R1, PIK3R2) and GRB2.
  GRB2 activates SOS1/SOS2.
  SOS1/SOS2 activates HRAS/KRAS/NRAS.
  HRAS/KRAS/NRAS activates BRAF/RAF1/ARAF.
  BRAF/RAF1/ARAF activates MAP2K1/MAP2K2 by phosphorylation.
  MAP2K1/MAP2K2 activates MAPK3/MAPK1 by phosphorylation.
  MAPK3/MAPK1 activates ELK1 by phosphorylation.
  PIK3CD group is linked to PDPK1 and ILK via Phosphatidylinositol-3,4,5-trisphosphate.
  ILK activates AKT3/AKT2 by phosphorylation.
  AKT3/AKT2 inhibits CASP9, BAD and FOXO3 by phosphorylation.
  PDPK1 activates AKT3/AKT2 by phosphorylation.
  KRAS activates BRAF/RAF1/ARAF.
  The complex of AXIN1/AXIN2 + GSK3B + APC has lost its interaction with CTNNB1.
  CTNNB1 activates TCF7 group (TCF7, TCF7L1, TCF7L2, LEF1).
  TCF7 group induces expression of MYC and CCND1.
  TP53 has lost its interaction with CDKN1A, GADD45A/GADD45B, BAX, BAK1, DDB2 and POLK.

Genes:
  PIK3CD (102953082): phosphatidylinositol-4,5-bisphosphate 3-kinase catalytic subunit delta [K00922; EC 2.7.1.153]
  PIK3CA (102965070): phosphatidylinositol-4,5-bisphosphate 3-kinase catalytic subunit alpha [K00922; EC 2.7.1.153]
  PIK3CB (102972487): phosphatidylinositol-4,5-bisphosphate 3-kinase catalytic subunit beta [K00922; EC 2.7.1.153]
  PTEN (102972446): phosphatase and tensin homolog [K01110; EC 3.1.3.16, 3.1.3.48, 3.1.3.67]
  APC (102948725): APC, WNT signaling pathway regulator [K02085]
  CTNNB1 (102959570): catenin beta 1 [K02105]
  AXIN1 (102951323): axin 1 [K02157]
  BAD (102956027): BCL2 associated agonist of cell death [K02158]
  BAX (102949153): BCL2 associated X, apoptosis regulator [K02159]
  TCF7 (102957988): transcription factor 7 (T-cell specific, HMG-box) [K02620]
  PIK3R3 (102949853): phosphoinositide-3-kinase regulatory subunit 3 [K02649]
  PIK3R1 (102952993): phosphoinositide-3-kinase regulatory subunit 1 [K02649]
  PIK3R2 (102967709): phosphoinositide-3-kinase regulatory subunit 2 [K02649]
  HRAS (102952119): HRas proto-oncogene, GTPase [K02833]
  GSK3B (102961382): glycogen synthase kinase 3 beta [K03083; EC 2.7.11.26]
  SOS1 (102949403): SOS Ras/Rac guanine nucleotide exchange factor 1 [K03099]
  SOS2 (102950748): SOS Ras/Rho guanine nucleotide exchange factor 2 [K03099]
  POLK (102962803): DNA polymerase kappa [K03511; EC 2.7.7.7]
  EGF (102959656): epidermal growth factor [K04357]
  EGFR (102967370): epidermal growth factor receptor [K04361; EC 2.7.10.1]
  GRB2 (102970459): growth factor receptor bound protein 2 [K04364]
  BRAF (102951082): B-Raf proto-oncogene, serine/threonine kinase [K04365; EC 2.7.11.1]
  RAF1 (102955852): Raf-1 proto-oncogene, serine/threonine kinase [K04366; EC 2.7.11.1]
  MAP2K1 (102969757): mitogen-activated protein kinase kinase 1 [K04368; EC 2.7.12.2]
  MAP2K2 (102956808): mitogen-activated protein kinase kinase 2 [K04369; EC 2.7.12.2]
  MAPK3 (102960964): mitogen-activated protein kinase 3 [K04371; EC 2.7.11.24]
  MAPK1 (102964841): mitogen-activated protein kinase 1 [K04371; EC 2.7.11.24]
  ELK1 (102966062): ELK1, ETS transcription factor [K04375]
  MYC (102954147): v-myc avian myelocytomatosis viral oncogene homolog [K04377]
  AXIN2 (102967280): axin 2 [K04385]
  CASP9 (102967404): caspase 9 [K04399; EC 3.4.22.62]
  GADD45A (102951885): growth arrest and DNA damage inducible alpha [K04402]
  GADD45B (102964763): growth arrest and DNA damage inducible beta [K04402]
  TP53 (102962571): tumor protein p53 [K04451]
  AKT3 (102952603): AKT serine/threonine kinase 3 [K04456; EC 2.7.11.1]
  AKT2 (102954757): AKT serine/threonine kinase 2 [K04456; EC 2.7.11.1]
  TCF7L1 (102958078): transcription factor 7 like 1 [K04490]
  TCF7L2 (102961321): transcription factor 7 like 2 [K04491]
  LEF1 (102970026): lymphoid enhancer binding factor 1 [K04492]
  CCND1 (102959906): cyclin D1 [K04503]
  ERBB2 (102961961): erb-b2 receptor tyrosine kinase 2 [K05083; EC 2.7.10.1]
  CDH1 (102949516): cadherin 1 [K05689]
  102971532: cadherin-1-like [K05689]
  CTNNA2 (102949889): catenin alpha 2 [K05691]
  CTNNA1 (102970304): catenin alpha 1 [K05691]
  107179737: catenin alpha-2-like [K05691]
  ILK (102967313): integrin linked kinase [K06272; EC 2.7.11.1]
  PDPK1 (102960424): 3-phosphoinositide dependent protein kinase 1 [K06276; EC 2.7.11.1]
  CDKN1A (102964051): cyclin dependent kinase inhibitor 1A [K06625]
  KRAS (102957350): KRAS proto-oncogene, GTPase [K07827]
  NRAS (102952980): neuroblastoma RAS viral oncogene homolog [K07828]
  MLH1 (102968664): DNA mismatch repair protein MLH1 [K08734]
  ARAF (102956086): A-Raf proto-oncogene, serine/threonine kinase [K08845; EC 2.7.11.1]
  FOXO3 (102961930): forkhead box O3 [K09408]
  DDB2 (102961097): damage specific DNA binding protein 2 [K10140]
  BAK1 (102970767): BCL2 antagonist/killer 1 [K14021]

This pathway is Endometrial cancer - Panthera tigris altaica (Amur tiger).
KEGG pathway ptg05213
Class: Human Diseases > Cancer: specific types
